Vitamin B6 metabolism in Enterococcus faecalis ERR1204022
Subsystem of AGORA2 Enterococcus faecalis ERR1204022, a genome-scale metabolic model of Enterococcus faecalis ERR1204022, version 2.01. It holds 3 reactions and 3 genes.

1. 4-Hydroxy-L-threonine synthase (4HTHRS), EC 4.2.3.1
   H2O + O-Phospho-4-hydroxy-L-threonine → 4-Hydroxy-L-threonine + phosphate  (cytosol)
   Genes: ERR1204022.contigs.RAST.CDS.2461

2. Erythrose 4-phosphate dehydrogenase (E4PD), EC 1.2.1.72
   D-Erythrose 4-phosphate + H2O + NAD+ ⇌ 4-Phospho-D-erythronate + 2 H+ + NADH  (cytosol)
   Genes: ERR1204022.contigs.RAST.CDS.2777 or ERR1204022.contigs.RAST.CDS.2042

3. Pyridoxal Kinase (PYDXK), EC 2.7.1.35
   ATP + Pyridoxal → ADP + H+ + Pyridoxal 5-phosphate  (cytosol)

Genes: ERR1204022.contigs.RAST.CDS.2461, ERR1204022.contigs.RAST.CDS.2777, ERR1204022.contigs.RAST.CDS.2042